Vegetative structure development

Organism: Solanum lycopersicum
Source: Plant Reactome R-SLY-9031670; GO: developmental vegetative growth (GO:0080186)

Inferred computationally, by protein orthology, from the curated rice pathway; names of forms and residue numbers follow that pathway's proteins.

Part of: Growth and developmental processes
Contains the pathways:
- Root structure development

Participating genes (sub-pathways included) (45): ABI2, ARF19A, ARF19B, ARF3, GATB, IAA16, IAA17, IAA26, IAA7, LOC100316892, LOC101055547, LOC101245405, LOC101247628, LOC101248171, LOC101249109, LOC101250265, LOC101250362, LOC101250718, LOC101250867, LOC101251019, LOC101251432, LOC101252138, LOC101253296, LOC101254155, LOC101254703, LOC101254726, LOC101255822, LOC101261043, LOC101261527, LOC101262652, LOC101265524, LOC101267114, LOC101268327, LOC101268620, MKK2, MPK2, MPK3, PP2C-1, Solyc06g007390.3, Solyc06g008780.2, Solyc06g082910.3, Solyc10g053900.2, Solyc11g040280.2, Solyc12g019480.2, mpka1;1